A KEGG organism pathway
Organism: Runella slithyformis (Prokaryotes > Bacteria > Bacteroidota > Runella)
Projected from a reference pathway through KEGG orthologs, so not all of it need apply to this organism.

Reaction sequence 1:
Step 1: UDP-glucose => UDP-glucuronate. UDP-glucose + H2O + 2 NAD+ <=> UDP-glucuronate + 2 NADH + 2 H+ (R00286, EC 1.1.1.22). Catalysed by UDPglucose 6-dehydrogenase: Runsl_3189.
Step 2: UDP-glucuronate <=> UDP-D-galacturonate (R01385, EC 5.1.3.6). Catalysed by UDP-glucuronate 4-epimerase: Runsl_4676.

Further reactions:
  beta-D-Glucuronoside => D-Glucuronate. H2O + beta-D-Glucuronoside <=> D-Glucuronate + Alcohol (R01478, EC 3.2.1.31). Catalysed by beta-glucuronidase: Runsl_2641.
  L-Gulonate <=> L-Gulono-1,4-lactone. L-Gulono-1,4-lactone + H2O <=> L-Gulonate (R02933, EC 3.1.1.17). Catalysed by gluconolactonase: Runsl_0190, Runsl_3279, Runsl_3865, Runsl_5537, Runsl_5683.
  L-Ribulose 5-phosphate <=> D-Xylulose 5-phosphate (R05850, EC 5.1.3.4). Catalysed by L-ribulose-5-phosphate 4-epimerase: Runsl_3385.
  myo-Inositol => D-Glucuronate. myo-Inositol + Oxygen <=> D-Glucuronate + H2O (R01184, EC 1.13.99.1). Catalysed by inositol oxygenase: Runsl_5442.
  D-Glucuronolactone <=> D-Glucarate. D-Glucuronolactone + NAD+ + 2 H2O <=> D-Glucarate + NADH + H+ (R02957, EC 1.2.1.3). Catalysed by aldehyde dehydrogenase (NAD+): Runsl_2810.
  D-Glucarate <=> 5-Dehydro-4-deoxy-D-glucarate. D-Glucarate <=> 5-Dehydro-4-deoxy-D-glucarate + H2O (R02752, EC 4.2.1.40). Catalysed by glucarate dehydratase: Runsl_1202, Runsl_5688.
  2,5-Dioxopentanoate <=> 2-Oxoglutarate. 2,5-Dioxopentanoate + NADP+ + H2O <=> 2-Oxoglutarate + NADPH + H+ (R00264, EC 1.2.1.26, 1.2.1.3). Catalysed by aldehyde dehydrogenase (NAD+): Runsl_2810; 2,5-dioxopentanoate dehydrogenase: Runsl_3856, Runsl_5755.
  D-Glucarate <=> 2-Dehydro-3-deoxy-D-glucarate. D-Glucarate <=> 2-Dehydro-3-deoxy-D-glucarate + H2O (R08056, EC 4.2.1.40). Catalysed by glucarate dehydratase: Runsl_1202, Runsl_5688.
  2-Dehydro-3-deoxy-D-xylonate <=> 2,5-Dioxopentanoate. 2-Dehydro-3-deoxy-D-xylonate <=> 2,5-Dioxopentanoate + H2O (R09186, EC 4.2.1.141). Catalysed by 2-dehydro-3-deoxy-D-arabinonate dehydratase: Runsl_5756.
  L-Arabinonate <=> 2-Dehydro-3-deoxy-L-arabinonate. L-Arabinonate <=> 2-Dehydro-3-deoxy-L-arabinonate + H2O (R02522, EC 4.2.1.25). Catalysed by L-arabonate dehydrase: Runsl_3143.
  3-Dehydro-L-gulonate <=> (4R,5S)-4,5,6-Trihydroxy-2,3-dioxohexanoate. 3-Dehydro-L-gulonate + NAD+ <=> (4R,5S)-4,5,6-Trihydroxy-2,3-dioxohexanoate + NADH + H+ (R02637, EC 1.1.1.130). Catalysed by 3-dehydro-L-gulonate 2-dehydrogenase: Runsl_5467.
  3-Dehydro-L-gulonate <=> (4R,5S)-4,5,6-Trihydroxy-2,3-dioxohexanoate. 3-Dehydro-L-gulonate + NADP+ <=> (4R,5S)-4,5,6-Trihydroxy-2,3-dioxohexanoate + NADPH + H+ (R02639, EC 1.1.1.130). Catalysed by 3-dehydro-L-gulonate 2-dehydrogenase: Runsl_5467.
  D-Galactarate <=> 5-Dehydro-4-deoxy-D-glucarate. D-Galactarate <=> 5-Dehydro-4-deoxy-D-glucarate + H2O (R05608, EC 4.2.1.42). Catalysed by galactarate dehydratase: Runsl_1198.

Name of this pathway: Ascorbate and aldarate metabolism - Runella slithyformis
KEGG pathway rsi00053
Class: Metabolism > Carbohydrate metabolism

Modules complete in this genome:
  UDP-GlcA/GalA biosynthesis, UDP-Glc => UDP-GlcA => UDP-GalA (M00999)
